(S)-allantoin degradation in Actinocatenispora thailandica

Class: Nitrogen metabolism. Proteins placed by automatic annotation (unreviewed entries).

Sub-pathway: (S)-ureidoglycolate from allantoate (aminidohydrolase route)
Step 1 of 1: allantoicase (EC 3.5.3.4). Genes: alc (Athai_18270, A0A7R7HWT6)
  allantoate + H2O = (S)-ureidoglycolate + urea [RHEA:11016]
